One subsystem of Gut microbiome atlas model msp_0495, a genome-scale metabolic model of unclassified Prevotellaceae (metagenomic species pangenome msp_0495): 10 reactions.
The model file names no subsystems; reactions are grouped by the subsystem or pathway that their identifiers have in BiGG, VMH, KEGG or MetaCyc, so a group may be only a fragment of its pathway.

- ATP + Glycerone => ADP + Glycerone-phosphate in the cytosol. ATP:glycerone phosphotransferase (EC 2.7.1.29), no gene assigned.
- NADH + H+ + D-Glyceraldehyde => NAD + Glycerol in the cytosol. Glycerol:NAD+ oxidoreductase (EC 1.1.1.1, 1.1.1.2, 1.1.1.21, 1.1.1.72), no gene assigned.
- NADPH + H+ + D-Glyceraldehyde => NADP + Glycerol in the cytosol. Glycerol:NADP+ oxidoreductase (EC 1.1.1.1, 1.1.1.2, 1.1.1.21, 1.1.1.72), no gene assigned.
- 1-Acyl-sn-glycerol 3-phosphate + Acyl-CoA => CoA + 1,2-diacyl-sn-glycerol 3-phosphate in the cytosol. 1-acylglycerol-3-phosphate O-acyltransferase (EC 2.3.1.51), no gene assigned.
- H2O + DGDG => Galactose + MGDG in the cytosol. Digalactosyl-diacylglycerol galactohydrolase (EC 3.2.1.22), no gene assigned.
- ATP + 1,2-Diacyl-sn-glycerol => ADP + 1,2-diacyl-sn-glycerol 3-phosphate in the cytosol. ATP:1,2-diacylglycerol 3-phosphotransferase (EC 2.7.1.107), no gene assigned.
- UDP-glucose + 1,2-Diacyl-sn-glycerol <=> UDP + Glcbeta1->3acyl2Gro in the cytosol. UDPglucose:1,2-diacylglycerol 3-D-glucosyltransferase (EC 2.4.1.157), no gene assigned.
- UDP-glucose + Glcbeta1->3acyl2Gro <=> UDP + Diglucosyl-diacylglycerol in the cytosol. Diglucosyl diacylglycerol synthase (EC 2.4.1.-), no gene assigned.
- Phosphatidylglycerol + Diglucosyl-diacylglycerol <=> 1,2-Diacyl-sn-glycerol + Glycerophosphoglycoglycerolipid in the cytosol. Phosphatidylglycerol:membrane-derived-oligosaccharide-D-glucose (EC 2.7.8.20), no gene assigned.
- UDP-6-sulfoquinovose + 1,2-Diacyl-sn-glycerol <=> UDP + SQDG in the cytosol. UDP-sulfoquinovose:diacylglycerol alpha-D-sulfoquinovosyltransferase (EC 2.4.1.-), no gene assigned.

Subsystem: Glycerolipid metabolism